Organism: Streptococcus pseudoporcinus LQ 940-04. Proteins placed by automatic annotation (unreviewed entries).

Sub-pathway: (S)-3-hydroxy-3-methylglutaryl-CoA from (R)-mevalonate
Step 1 of 1: hydroxymethylglutaryl-CoA reductase (EC 1.1.1.88). Genes: STRPS_0236 (G5K6Z5)
  (R)-mevalonate + 2 NAD(+) + CoA = (3S)-3-hydroxy-3-methylglutaryl-CoA + 2 NADH + 2 H(+) [RHEA:14833]

Pathway: (R)-mevalonate degradation (metabolic intermediate metabolism) in Streptococcus pseudoporcinus LQ 940-04.
